Phosphatidylcholine biosynthesis in Rhizopogon vesiculosus

Class: Phospholipid metabolism. Proteins placed by automatic annotation (unreviewed entries).

Member: phosphatidylethanolamine N-methyltransferase (EC 2.1.1.17). Genes: AZE42_05597 (A0A1J8QUQ6)
  a 1,2-diacyl-sn-glycero-3-phosphoethanolamine + S-adenosyl-L-methionine = a 1,2-diacyl-sn-glycero-3-phospho-N-methylethanolamine + S-adenosyl-L-homocysteine + H(+) [RHEA:11164]
Member: phosphatidyl-N-methylethanolamine N-methyltransferase (EC 2.1.1.71). Genes: AZE42_08875 (A0A1J8PJK4)
  a 1,2-diacyl-sn-glycero-3-phospho-N-methylethanolamine + S-adenosyl-L-methionine = a 1,2-diacyl-sn-glycero-3-phospho-N,N-dimethylethanolamine + S-adenosyl-L-homocysteine + H(+) [RHEA:32735]
  a 1,2-diacyl-sn-glycero-3-phospho-N,N-dimethylethanolamine + S-adenosyl-L-methionine = a 1,2-diacyl-sn-glycero-3-phosphocholine + S-adenosyl-L-homocysteine + H(+) [RHEA:32739]
Other members. Genes: AZE42_05522 (A0A1J8QJT0)
